Upstream protein: RASGRP3
Organism: Homo sapiens
Modification: phosphorylation
Evidence: text mining, prediction, high-throughput screens or automatic expansion of pathway diagrams; not curated as such by hand; the effect may be indirect
Protein name: Ras guanyl-releasing protein 3

Proteins and sites reported downstream:
VASP: Ser157 [REACH; PMID 29890296]